Polypeptide chain elongation in Actinomyces gaoshouyii

Class: Protein biosynthesis. Proteins placed by automatic annotation (unreviewed entries).

Other members. Genes: efp (GCM10011612_11750, A0A8H9H8M2)
